Organism: Paraburkholderia sprentiae WSM5005. Proteins placed by automatic annotation (unreviewed entries).

Sub-pathway: D-glycero-alpha-D-manno-heptose 7-phosphate and D-glycero-beta-D-manno-heptose 7-phosphate from sedoheptulose 7-phosphate
Step 1 of 1: D-sedoheptulose-7-phosphate isomerase (EC 5.3.1.28). Genes: gmhA (BJG93_11970, A0A1I9YIA3)
  2 D-sedoheptulose 7-phosphate = D-glycero-alpha-D-manno-heptose 7-phosphate + D-glycero-beta-D-manno-heptose 7-phosphate [RHEA:27489]

Pathway: D-glycero-D-manno-heptose 7-phosphate biosynthesis (carbohydrate biosynthesis) in Paraburkholderia sprentiae WSM5005.
